A KEGG organism pathway
Organism: Nitrobacter hamburgensis (Prokaryotes > Bacteria > Alphaproteobacteria > Nitrobacter)
The steps and any description are KEGG's general ones. This genome's genes are matched to them by orthology.

Reaction sequence 1 (genes listed for only part of it):
Step 1: Tetrahydrofolate <=> 5,10-Methylenetetrahydrofolate. 5,10-Methylenetetrahydrofolate + Glycine + H2O <=> Tetrahydrofolate + L-Serine (R00945, EC 2.1.2.1). Catalysed by glycine hydroxymethyltransferase: Nham_1814.
Step 2: 5,10-Methylenetetrahydrofolate <=> 5,10-Methenyltetrahydrofolate. 5,10-Methylenetetrahydrofolate + NADP+ <=> 5,10-Methenyltetrahydrofolate + NADPH (R01220, EC 1.5.1.5). Catalysed by methylenetetrahydrofolate dehydrogenase (NADP+) / methenyltetrahydrofolate cyclohydrolase: Nham_0609.
Step 3: 5,10-Methenyltetrahydrofolate <=> 10-Formyltetrahydrofolate. 5,10-Methenyltetrahydrofolate + H2O <=> 10-Formyltetrahydrofolate + H+ (R01655, EC 3.5.4.9). Catalysed by methylenetetrahydrofolate dehydrogenase (NADP+) / methenyltetrahydrofolate cyclohydrolase: Nham_0609.
Step 4: 10-Formyltetrahydrofolate <=> Tetrahydrofolate. Reaction R00943. No gene is listed for this step.

Further reactions:
5-Methyltetrahydrofolate <=> Tetrahydrofolate. 5-Methyltetrahydrofolate + L-Homocysteine <=> Tetrahydrofolate + L-Methionine (R00946, EC 2.1.1.13). Catalysed by 5-methyltetrahydrofolate--homocysteine methyltransferase: Nham_0363.
Tetrahydrofolate <=> 5,10-Methylenetetrahydrofolate. [Protein]-S8-aminomethyldihydrolipoyllysine + Tetrahydrofolate <=> Dihydrolipoylprotein + 5,10-Methylenetetrahydrofolate + Ammonia (R04125, EC 2.1.2.10). Catalysed by glycine cleavage system T protein (aminomethyltransferase): Nham_1620.
5,10-Methylenetetrahydrofolate <=> Dihydrofolate. dUMP + 5,10-Methylenetetrahydrofolate <=> Dihydrofolate + dTMP (R02101, EC 2.1.1.45). Catalysed by thymidylate synthase: Nham_2730.
Dihydrofolate <=> Tetrahydrofolate. Tetrahydrofolate + NAD+ <=> Dihydrofolate + NADH + H+ (R00936, EC 1.5.1.3). Catalysed by dihydrofolate reductase: Nham_2729.
Dihydrofolate <=> Tetrahydrofolate. Tetrahydrofolate + NADP+ <=> Dihydrofolate + NADPH + H+ (R00939, EC 1.5.1.3). Catalysed by dihydrofolate reductase: Nham_2729.
5,10-Methylenetetrahydrofolate => 5-Methyltetrahydrofolate. 5-Methyltetrahydrofolate + NAD+ <=> 5,10-Methylenetetrahydrofolate + NADH + H+ (R07168, EC 1.5.1.54). Catalysed by methylenetetrahydrofolate reductase (NADH): Nham_0364.
5,10-Methenyltetrahydrofolate => Folinic acid. Folinic acid <=> 5,10-Methenyltetrahydrofolate + H2O (R02300, EC 2.1.2.10). Catalysed by glycine cleavage system T protein (aminomethyltransferase): Nham_1620.
Folinic acid => 5,10-Methenyltetrahydrofolate. ATP + Folinic acid + H+ <=> ADP + Orthophosphate + 5,10-Methenyltetrahydrofolate (R02301, EC 6.3.3.2). Catalysed by 5-formyltetrahydrofolate cyclo-ligase: Nham_3528.
5,10-Methenyltetrahydrofolate => Tetrahydrofolate. 5'-Phosphoribosylglycinamide + 5,10-Methenyltetrahydrofolate + H2O <=> 5'-Phosphoribosyl-N-formylglycinamide + Tetrahydrofolate (R04326, EC 2.1.2.2). Catalysed by phosphoribosylglycinamide formyltransferase 1: Nham_2119.
10-Formyltetrahydrofolate => Tetrahydrofolate. L-Methionyl-tRNA + 10-Formyltetrahydrofolate <=> Tetrahydrofolate + N-Formylmethionyl-tRNA (R03940, EC 2.1.2.9). Catalysed by methionyl-tRNA formyltransferase: Nham_3694.
10-Formyltetrahydrofolate <=> Tetrahydrofolate. 10-Formyltetrahydrofolate + 5'-Phosphoribosylglycinamide <=> Tetrahydrofolate + 5'-Phosphoribosyl-N-formylglycinamide (R04325, EC 2.1.2.2). Catalysed by phosphoribosylglycinamide formyltransferase 1: Nham_2119.
10-Formyltetrahydrofolate <=> Tetrahydrofolate. 10-Formyltetrahydrofolate + 1-(5'-Phosphoribosyl)-5-amino-4-imidazolecarboxamide <=> Tetrahydrofolate + 1-(5'-Phosphoribosyl)-5-formamido-4-imidazolecarboxamide (R04560, EC 2.1.2.3). Catalysed by phosphoribosylaminoimidazolecarboxamide formyltransferase / IMP cyclohydrolase: Nham_0195.
Folate => Tetrahydrofolate. Tetrahydrofolate + 2 NAD+ <=> Folate + 2 NADH + 2 H+ (R00937, EC 1.5.1.3). Catalysed by dihydrofolate reductase: Nham_2729.
Folate => Tetrahydrofolate. Tetrahydrofolate + 2 NADP+ <=> Folate + 2 NADPH + 2 H+ (R00940, EC 1.5.1.3). Catalysed by dihydrofolate reductase: Nham_2729.
Folate <=> Dihydrofolate. Dihydrofolate + NAD+ <=> Folate + NADH + H+ (R02235, EC 1.5.1.3). Catalysed by dihydrofolate reductase: Nham_2729.
Folate <=> Dihydrofolate. Dihydrofolate + NADP+ <=> Folate + NADPH + H+ (R02236, EC 1.5.1.3). Catalysed by dihydrofolate reductase: Nham_2729.

This pathway is One carbon pool by folate - Nitrobacter hamburgensis.
KEGG pathway nha00670
Class: Metabolism > Metabolism of cofactors and vitamins

Modules complete in this genome:
Glycine cleavage system (M00621)
